Amino Acid Metabolism in Flavobacterium columnare ATCC 49512
Subsystem of EMBL GEMs Flavobacterium columnare ATCC 49512, a genome-scale metabolic model of Flavobacterium columnare ATCC 49512. It holds 3 reactions and 2 genes.
The model file names no subsystems; reactions are grouped by the subsystem or pathway that their identifiers have in BiGG, VMH, KEGG or MetaCyc, so a group may be only a fragment of its pathway.

1. L-alanine dehydrogenase (ALAD_L), EC 1.4.1.1
   L-Alanine + H2O + NAD+ → H+ + NADH + Ammonium + Pyruvate  (cytosol)
   Genes: HUE53_RS00555

2. Phenylacetate-CoA ligase (indoleacetate) (PACCOAL3)
   ATP + CoA + Indole 3 acetate → AMP + Diphosphate + S-2-(indol-3-yl)acetyl-CoA  (cytosol)

3. PUTA3, EC 1.2.1.88
   L-Glutamate 5-semialdehyde + H2O + NAD+ → L-Glutamate + 2 H+ + NADH  (cytosol)
   Genes: WP_014164208.1

Genes: HUE53_RS00555, WP_014164208.1